One subsystem of AGORA2 Corynebacterium matruchotii ATCC 33806, a genome-scale metabolic model of Corynebacterium matruchotii ATCC 33806, version 2.01: 3 reactions and 1 gene.

1. Dimethylallyltranstransferase, EC 2.5.1.1
   Dimethylallyl diphosphate + Isopentenyl diphosphate => Geranyl diphosphate + Diphosphate  (cytosol)
   Rhea 22411; KEGG R01658; MetaNetX MNXR97512

2. Geranyltranstransferase, EC 2.5.1.10
   Geranyl diphosphate + Isopentenyl diphosphate => Farnesyl diphosphate + Diphosphate  (cytosol)
   Genes: CORMATOL_RS01220
   Rhea 19364; KEGG R02003; MetaNetX MNXR99634

3. Farnesyltranstransferase, EC 2.5.1.29
   Farnesyl diphosphate + Isopentenyl diphosphate => 2-trans,6-trans,10-trans-geranylgeranyl diphosphate(3-) + Diphosphate  (cytosol)
   Genes: CORMATOL_RS01220
   MetaNetX MNXR55435

Subsystem: Cholesterol metabolism